L-leucine biosynthesis in Paenibacillus rhizosphaerae

Class: Amino-acid biosynthesis. Proteins placed by automatic annotation (unreviewed entries).

Sub-pathway: L-leucine from 3-methyl-2-oxobutanoate
Step 1 of 4: 2-isopropylmalate synthase (EC 2.3.3.13). Genes: leuA (BK138_20045, A0A1R1EN47), leuA (BK138_15210, A0A1R1ERS4)
  3-methyl-2-oxobutanoate + acetyl-CoA + H2O = (2S)-2-isopropylmalate + CoA + H(+) [RHEA:21524]
Step 2 of 4: 3-isopropylmalate dehydratase (EC 4.2.1.33). Genes: leuC (BK138_16880, A0A1R1ENY8), leuD (BK138_16885, A0A1R1EP25)
  (2R,3S)-3-isopropylmalate = (2S)-2-isopropylmalate [RHEA:32287]
Step 3 of 4: 3-isopropylmalate dehydrogenase (EC 1.1.1.85). Genes: leuB (BK138_23470, A0A1R1EJ16)
  (2R,3S)-3-isopropylmalate + NAD(+) = 4-methyl-2-oxopentanoate + CO2 + NADH [RHEA:32271]
Step 4 of 4: branched-chain-amino-acid transaminase (EC 2.6.1.42). Genes: ilvE (BK138_27990, A0A1R1EF35)
  L-leucine + 2-oxoglutarate = 4-methyl-2-oxopentanoate + L-glutamate [RHEA:18321]
  L-isoleucine + 2-oxoglutarate = (S)-3-methyl-2-oxopentanoate + L-glutamate [RHEA:24801]
  L-valine + 2-oxoglutarate = 3-methyl-2-oxobutanoate + L-glutamate [RHEA:24813]
Step 4 of 4: branched-chain-amino-acid transaminase (EC 2.6.1.42). Genes: BK138_34810 (A0A1R1DX75)
  L-valine + 2-oxoglutarate = 3-methyl-2-oxobutanoate + L-glutamate [RHEA:24813]
  L-isoleucine + 2-oxoglutarate = (S)-3-methyl-2-oxopentanoate + L-glutamate [RHEA:24801]
  L-leucine + 2-oxoglutarate = 4-methyl-2-oxopentanoate + L-glutamate [RHEA:18321]
